Pathway: Glycolysis / Gluconeogenesis - Vulpes lagopus (Arctic fox)
KEGG pathway vlg00010
Organism: Vulpes lagopus (Arctic fox) (Eukaryotes > Animals > Mammals > Carnivora)
The steps and any description are KEGG's general ones. This genome's genes are matched to them by orthology.
Class: Metabolism > Carbohydrate metabolism

[Glycolysis (Embden-Meyerhof pathway), glucose => pyruvate (module M00001, complete in this genome)]
1) alpha-D-Glucose => alpha-D-Glucose 6-phosphate. ATP + alpha-D-Glucose <=> ADP + alpha-D-Glucose 6-phosphate (R01786, EC 2.7.1.1, 2.7.1.2). Catalysed by hexokinase: HKDC1 (121486269), HK3 (121486645), HK1 (121486953), HK2 (121491114); glucokinase: GCK (121489105). Alternatively: alpha-D-Glucose + ADP <=> alpha-D-Glucose 6-phosphate + AMP (R09085, EC 2.7.1.147). Catalysed by ADP-dependent glucokinase: ADPGK (121482224).
2) alpha-D-Glucose 6-phosphate <=> D-Fructose 6-phosphate (R13199, EC 5.3.1.9). Catalysed by glucose-6-phosphate isomerase: GPI (121483509).
3) D-Fructose 6-phosphate => D-Fructose 1,6-bisphosphate. ATP + D-Fructose 6-phosphate <=> ADP + D-Fructose 1,6-bisphosphate (R00756, EC 2.7.1.11). Catalysed by 6-phosphofructokinase 1: PFKL (121479487), PFKM (121479661), PFKP (121497619).
4) D-Fructose 1,6-bisphosphate <=> Glycerone phosphate + D-Glyceraldehyde 3-phosphate (R01068, EC 4.1.2.13). Catalysed by fructose-bisphosphate aldolase, class I: ALDOC (121472682), ALDOA (121486546), 121494322, ALDOB (121494902), 121495195, 121498168.
5) Glycerone phosphate <=> D-Glyceraldehyde 3-phosphate. D-Glyceraldehyde 3-phosphate <=> Glycerone phosphate (R01015, EC 5.3.1.1). Catalysed by triosephosphate isomerase (TIM): TPI1 (121479876), 121496482.
6) D-Glyceraldehyde 3-phosphate <=> 3-Phospho-D-glyceroyl phosphate. D-Glyceraldehyde 3-phosphate + Orthophosphate + NAD+ <=> 3-Phospho-D-glyceroyl phosphate + NADH + H+ (R01061, EC 1.2.1.12). Catalysed by glyceraldehyde 3-phosphate dehydrogenase (phosphorylating): 121476189, 121476418, 121477390, 121477393, 121477474, GAPDH (121480391), 121482630, 121486463, 121486665, 121487089, 121487134, 121490980, 121494385, 121495262, 121495428, 121495902; glyceraldehyde-3-phosphate dehydrogenase (phosphorylating), spermatogenic: GAPDHS (121485088).
7) 3-Phospho-D-glyceroyl phosphate <=> 3-Phospho-D-glycerate. ATP + 3-Phospho-D-glycerate <=> ADP + 3-Phospho-D-glyceroyl phosphate (R01512, EC 2.7.2.3). Catalysed by phosphoglycerate kinase: PGK1 (121483226), PGK2 (121487521).
8) 3-Phospho-D-glycerate <=> 2-Phospho-D-glycerate. 2-Phospho-D-glycerate <=> 3-Phospho-D-glycerate (R01518, EC 5.4.2.11). Catalysed by 2,3-bisphosphoglycerate-dependent phosphoglycerate mutase: PGAM1 (121484778), PGAM2 (121489660); bisphosphoglycerate/phosphoglycerate mutase: BPGM (121489532).
9) 2-Phospho-D-glycerate <=> Phosphoenolpyruvate. 2-Phospho-D-glycerate <=> Phosphoenolpyruvate + H2O (R00658, EC 4.2.1.11). Catalysed by enolase 1/2/3: ENO2 (121480388), 121482998, ENO1 (121500523), ENO3 (121500734); enolase 4: ENO4 (121483998).
10) Phosphoenolpyruvate => Pyruvate. ATP + Pyruvate <=> ADP + Phosphoenolpyruvate (R00200, EC 2.7.1.40). Catalysed by pyruvate kinase: 121477875, PKM (121484558); pyruvate kinase isozymes R/L: PKLR (121488418).

[Gluconeogenesis, oxaloacetate => fructose-6P (module M00003, complete in this genome)]
1) Oxaloacetate => Phosphoenolpyruvate. GTP + Oxaloacetate <=> GDP + Phosphoenolpyruvate + CO2 (R00431, EC 4.1.1.32). Catalysed by phosphoenolpyruvate carboxykinase (GTP): PCK1 (121478309), PCK2 (121493122). Alternatively: ITP + Oxaloacetate <=> IDP + Phosphoenolpyruvate + CO2 (R00726, EC 4.1.1.32). Catalysed by phosphoenolpyruvate carboxykinase (GTP): PCK1, PCK2.
2) Phosphoenolpyruvate <=> 2-Phospho-D-glycerate. Reaction R00658 (ENO2, 121482998, ENO1, ENO3, ENO4), as in step 9 of module M00001.
3) 2-Phospho-D-glycerate <=> 3-Phospho-D-glycerate. Reaction R01518 (PGAM1, PGAM2, BPGM), as in step 8 of module M00001.
4) 3-Phospho-D-glycerate <=> 3-Phospho-D-glyceroyl phosphate. Reaction R01512 (PGK1, PGK2), as in step 7 of module M00001.
5) 3-Phospho-D-glyceroyl phosphate <=> D-Glyceraldehyde 3-phosphate. Reaction R01061 (121476189, 121476418, 121477390, 121477393, 121477474, GAPDH, 121482630, 121486463, 121486665, 121487089, 121487134, 121490980, 121494385, 121495262, 121495428, 121495902, GAPDHS), as in step 6 of module M00001.
6) D-Glyceraldehyde 3-phosphate <=> Glycerone phosphate. Reaction R01015 (TPI1, 121496482), as in step 5 of module M00001.
7) Glycerone phosphate + D-Glyceraldehyde 3-phosphate <=> D-Fructose 1,6-bisphosphate. Reaction R01068 (ALDOC, ALDOA, 121494322, ALDOB, 121495195, 121498168), as in step 4 of module M00001.
8) D-Fructose 1,6-bisphosphate => D-Fructose 6-phosphate. D-Fructose 1,6-bisphosphate + H2O <=> D-Fructose 6-phosphate + Orthophosphate (R00762, EC 3.1.3.11). Catalysed by fructose-1,6-bisphosphatase I: FBP1 (121484494), FBP2 (121484789).

[Pyruvate oxidation, pyruvate => acetyl-CoA (module M00307, complete in this genome)]
1) Pyruvate + Thiamin diphosphate => 2-(alpha-Hydroxyethyl)thiamine diphosphate. Pyruvate + Thiamin diphosphate <=> 2-(alpha-Hydroxyethyl)thiamine diphosphate + CO2 (R00014, EC 1.2.4.1). Catalysed by pyruvate dehydrogenase E1 component subunit alpha: PDHA1 (121482235); pyruvate dehydrogenase E1 component subunit beta: PDHB (121495009).
2) 2-(alpha-Hydroxyethyl)thiamine diphosphate + Enzyme N6-(lipoyl)lysine <=> [Dihydrolipoyllysine-residue acetyltransferase] S-acetyldihydrolipoyllysine + Thiamin diphosphate (R03270, EC 1.2.4.1). Catalysed by pyruvate dehydrogenase E1 component subunit alpha: PDHA1; pyruvate dehydrogenase E1 component subunit beta: PDHB.
3) [Dihydrolipoyllysine-residue acetyltransferase] S-acetyldihydrolipoyllysine <=> Acetyl-CoA + Enzyme N6-(dihydrolipoyl)lysine. Acetyl-CoA + Enzyme N6-(dihydrolipoyl)lysine <=> CoA + [Dihydrolipoyllysine-residue acetyltransferase] S-acetyldihydrolipoyllysine (R02569, EC 2.3.1.12). Catalysed by pyruvate dehydrogenase E2 component (dihydrolipoyllysine-residue acetyltransferase): DLAT (121499651).
  Alternative to steps 1-3: Pyruvate => Acetyl-CoA. Pyruvate + CoA + NAD+ <=> Acetyl-CoA + CO2 + NADH + H+ (R00209, EC 1.2.1.104). Catalysed by pyruvate dehydrogenase E1 component subunit alpha: PDHA1; pyruvate dehydrogenase E1 component subunit beta: PDHB; dihydrolipoyl dehydrogenase: DLD (121471968); pyruvate dehydrogenase E2 component (dihydrolipoyllysine-residue acetyltransferase): DLAT.
4) Enzyme N6-(dihydrolipoyl)lysine <=> Enzyme N6-(lipoyl)lysine. Enzyme N6-(dihydrolipoyl)lysine + NAD+ <=> Enzyme N6-(lipoyl)lysine + NADH + H+ (R07618, EC 1.8.1.4). Catalysed by dihydrolipoyl dehydrogenase: DLD.

[Further reactions]
  alpha-D-Glucose <=> beta-D-Glucose (R01602, EC 5.1.3.3). Catalysed by aldose 1-epimerase: GALM (121490738).
  beta-D-Glucose => beta-D-Glucose 6-phosphate. ATP + beta-D-Glucose <=> ADP + beta-D-Glucose 6-phosphate (R01600, EC 2.7.1.1, 2.7.1.2). Catalysed by hexokinase: HKDC1, HK3, HK1, HK2; glucokinase: GCK.
  beta-D-Glucose <=> beta-D-Glucose 6-phosphate. beta-D-Glucose + ADP <=> beta-D-Glucose 6-phosphate + AMP (R09086, EC 2.7.1.147). Catalysed by ADP-dependent glucokinase: ADPGK.
  alpha-D-Glucose 6-phosphate => alpha-D-Glucose. alpha-D-Glucose 6-phosphate + H2O <=> alpha-D-Glucose + Orthophosphate (R01788, EC 3.1.3.9). Catalysed by glucose-6-phosphatase: G6PC3 (121472640), G6PC1 (121473770), G6PC2 (121501492).
  alpha-D-Glucose 6-phosphate <=> beta-D-Glucose 6-phosphate (R02739, EC 5.3.1.9). Catalysed by glucose-6-phosphate isomerase: GPI.
  alpha-D-Glucose 6-phosphate <=> beta-D-Fructose 6-phosphate (R02740, EC 5.3.1.9). Catalysed by glucose-6-phosphate isomerase: GPI.
  3-Phospho-D-glyceroyl phosphate <=> 2,3-Bisphospho-D-glycerate (R01662, EC 5.4.2.4). Catalysed by bisphosphoglycerate/phosphoglycerate mutase: BPGM.
  2,3-Bisphospho-D-glycerate <=> 3-Phospho-D-glycerate. 2,3-Bisphospho-D-glycerate + Protein histidine <=> 3-Phospho-D-glycerate + Protein N(tau)-phospho-L-histidine (R01516, EC 5.4.2.11). Catalysed by bisphosphoglycerate/phosphoglycerate mutase: BPGM.
  2,3-Bisphospho-D-glycerate => 2-Phospho-D-glycerate. 2,3-Bisphospho-D-glycerate + H2O <=> 2-Phospho-D-glycerate + Orthophosphate (R09532, EC 3.1.3.80). Catalysed by multiple inositol-polyphosphate phosphatase / 2,3-bisphosphoglycerate 3-phosphatase: MINPP1 (121475661).
  Acetate => Acetyl-CoA. ATP + Acetate + CoA <=> AMP + Diphosphate + Acetyl-CoA (R00235, EC 6.2.1.1). Catalysed by acetyl-CoA synthetase: ACSS2 (121478091), ACSS1 (121478638).
  Acetaldehyde <=> Acetate. Acetaldehyde + NAD+ + H2O <=> Acetate + NADH + H+ (R00710, EC 1.2.1.3). Catalysed by aldehyde dehydrogenase (NAD+): ALDH2 (121475533), 121482369, ALDH16A1 (121484865), ALDH1B1 (121495509), ALDH3A2 (121499491); aldehyde dehydrogenase family 9 member A1: ALDH9A1 (121471727); aldehyde dehydrogenase family 7 member A1: ALDH7A1 (121494986).
  Acetaldehyde <=> Acetate. Acetaldehyde + NADP+ + H2O <=> Acetate + NADPH + H+ (R00711, EC 1.2.1.5). Catalysed by aldehyde dehydrogenase (NAD(P)+): ALDH3B2 (121471768), ALDH3B1 (121472236), ALDH3A1 (121499492).
  (S)-Lactate <=> Pyruvate. (S)-Lactate + NAD+ <=> Pyruvate + NADH + H+ (R00703, EC 1.1.1.27). Catalysed by L-lactate dehydrogenase: 121475959, 121476320, 121476435, 121477018, 121477827, 121480194, LDHB (121480205), 121484836, 121493336, 121499082, 121500962.
  Ethanol <=> Acetaldehyde. Ethanol + NADP+ <=> Acetaldehyde + NADPH + H+ (R00746, EC 1.1.1.2). Catalysed by alcohol dehydrogenase (NADP+): 121475601, AKR1A1 (121481539).
  Ethanol <=> Acetaldehyde. Ethanol + NAD+ <=> Acetaldehyde + NADH + H+ (R00754, EC 1.1.1.1). Catalysed by S-(hydroxymethyl)glutathione dehydrogenase / alcohol dehydrogenase: 121478154, 121479114, 121493036; alcohol dehydrogenase 1/7: 121493659; alcohol dehydrogenase 4: ADH4 (121493658).
  D-Glucose 1-phosphate <=> alpha-D-Glucose 6-phosphate (R00959, EC 5.4.2.2). Catalysed by phosphoglucomutase: PGM1 (121499648); phosphoglucomutase / phosphopentomutase: PGM2 (121489825).

[Modules complete in this genome]
  Glycolysis, core module involving three-carbon compounds (M00002)
  Gluconeogenesis, oxaloacetate => fructose-6P (M00003)
  Glycolysis (Embden-Meyerhof pathway), glucose => pyruvate (M00001)
  Pyruvate oxidation, pyruvate => acetyl-CoA (M00307)
